Chloroalkane and chloroalkene degradation in Methylophilus sp. Leaf414
Subsystem of Methylophilus_sp__Leaf414_SEED_model (roschlec/phdproject), a genome-scale metabolic model of Methylophilus sp. Leaf414. It holds 3 reactions and 2 genes.
The model file names no subsystems; reactions are grouped by the subsystem or pathway that their identifiers have in BiGG, VMH, KEGG or MetaCyc, so a group may be only a fragment of its pathway.

1. trans-3-Chloro-2-propene-1-ol:NAD+ oxidoreductase (rxn14054_c0), EC 1.1.1.1
   NAD + trans-3-Chloro-2-propene-1-ol ⇌ NADH + H+ + 3-Chloroallyl aldehyde  (cytosol_0)
   Genes: fig|6666666.367529.peg.1772

2. cis-3-Chloro-2-propene-1-ol:NAD+ oxidoreductase (rxn14089_c0), EC 1.1.1.1
   NAD + cis-3-Chloro-2-propene-1-ol ⇌ NADH + H+ + cis-3-Chloroallyl aldehyde  (cytosol_0)
   Genes: fig|6666666.367529.peg.1772

3. dichloromethane chloride lyase adding H2O chloride hydrolysing formaldehyde forming (rxn00428_c0), EC 4.5.1.3
   H2O + Dichloromethane ⇌ Formaldehyde + 2 H+ + 2 Cl-  (cytosol_0)
   Genes: fig|6666666.367529.peg.407

Genes: fig|6666666.367529.peg.1772, fig|6666666.367529.peg.407